L-valine biosynthesis in Candidatus Brocadia sapporoensis

Class: Amino-acid biosynthesis. Proteins placed by automatic annotation (unreviewed entries).

Sub-pathway: L-valine from pyruvate
Step 1 of 4: acetolactate synthase (EC 2.2.1.6). Genes: BIY37_08970 (A0A1V6LZ01), BIY37_06820 (A0A1V6M036)
  2 pyruvate + H(+) = (2S)-2-acetolactate + CO2 [RHEA:25249]
Step 2 of 4: ketol-acid reductoisomerase (NADP(+)) (EC 1.1.1.86); ketol-acid reductoisomerase [NAD(P)(+)] (EC 1.1.1.383). Genes: ilvC (BIY37_08965, A0A1V6LZ06)
  (2R)-2,3-dihydroxy-3-methylbutanoate + NADP(+) = (2S)-2-acetolactate + NADPH + H(+) [RHEA:22068]
  (2R,3R)-2,3-dihydroxy-3-methylpentanoate + NADP(+) = (S)-2-ethyl-2-hydroxy-3-oxobutanoate + NADPH + H(+) [RHEA:13493]
Step 3 of 4: dihydroxy-acid dehydratase (EC 4.2.1.9). Genes: ilvD (BIY37_07520, A0A1V6LZQ1)
  (2R,3R)-2,3-dihydroxy-3-methylpentanoate = (S)-3-methyl-2-oxopentanoate + H2O [RHEA:27694]
  (2R)-2,3-dihydroxy-3-methylbutanoate = 3-methyl-2-oxobutanoate + H2O [RHEA:24809]
Step 4 of 4: branched-chain-amino-acid transaminase (EC 2.6.1.42). Genes: ilvE (BIY37_10465, A0A1V6LY14)
  L-isoleucine + 2-oxoglutarate = (S)-3-methyl-2-oxopentanoate + L-glutamate [RHEA:24801]
  L-leucine + 2-oxoglutarate = 4-methyl-2-oxopentanoate + L-glutamate [RHEA:18321]
  L-valine + 2-oxoglutarate = 3-methyl-2-oxobutanoate + L-glutamate [RHEA:24813]
